Organism: Cucumis sativus L.
Source: MapMan bin assignment (PLAZA 5.0)

Genes assigned to this bin (17):
CsaV3_1G030140, CsaV3_2G004870, CsaV3_2G004890, CsaV3_2G004940, CsaV3_2G005040, CsaV3_2G005050, CsaV3_2G005060, CsaV3_2G005210, CsaV3_2G005270, CsaV3_2G005290, CsaV3_2G008390, CsaV3_2G009690, CsaV3_3G041210, CsaV3_3G041230, CsaV3_5G025850, CsaV3_5G039700, CsaV3_5G039760

MapMan bin: External stimuli response > pathogen > effector-triggered immunity (ETI) network > TNL-mediated effector-triggered immunity > effector receptor (NLR)
Identifier: 26.9.2.1.1
Parent bin: External stimuli response > pathogen > effector-triggered immunity (ETI) network > TNL-mediated effector-triggered immunity
